Tetrahydrofolate biosynthesis in Chromobacterium paludis

Class: Cofactor biosynthesis. Proteins placed by automatic annotation (unreviewed entries).

Sub-pathway: 7,8-dihydrofolate from 2-amino-4-hydroxy-6-hydroxymethyl-7,8-dihydropteridine diphosphate and 4-aminobenzoate
Step 1 of 2: dihydropteroate synthase (EC 2.5.1.15). Genes: folP (FYK34_13760, A0A5C1DIH9)
  (7,8-dihydropterin-6-yl)methyl diphosphate + 4-aminobenzoate = 7,8-dihydropteroate + diphosphate [RHEA:19949]
Step 2 of 2: tetrahydrofolate synthase (EC 6.3.2.17); dihydrofolate synthase (EC 6.3.2.12). Genes: folC (FYK34_06860, A0A5C1DF87)
  (6S)-5,6,7,8-tetrahydrofolyl-(gamma-L-Glu)(n) + L-glutamate + ATP = (6S)-5,6,7,8-tetrahydrofolyl-(gamma-L-Glu)(n+1) + ADP + phosphate + H(+) [RHEA:10580]
  7,8-dihydropteroate + L-glutamate + ATP = 7,8-dihydrofolate + ADP + phosphate + H(+) [RHEA:23584]
  10-formyltetrahydrofolyl-(gamma-L-Glu)(n) + L-glutamate + ATP = 10-formyltetrahydrofolyl-(gamma-L-Glu)(n+1) + ADP + phosphate + H(+) [RHEA:51904]
  (6R)-5,10-methylenetetrahydrofolyl-(gamma-L-Glu)(n) + L-glutamate + ATP = (6R)-5,10-methylenetetrahydrofolyl-(gamma-L-Glu)(n+1) + ADP + phosphate + H(+) [RHEA:51912]

Sub-pathway: 5,6,7,8-tetrahydrofolate from 7,8-dihydrofolate
Step 1 of 1: dihydrofolate reductase (EC 1.5.1.3). Genes: FYK34_00885 (A0A5C1DCU5)
  (6S)-5,6,7,8-tetrahydrofolate + NADP(+) = 7,8-dihydrofolate + NADPH + H(+) [RHEA:15009]

Not placed at a step:
Other members. Genes: folK (FYK34_03325, A0A5C1DD70)
